A KEGG organism pathway
Organism: Oligella urethralis (Prokaryotes > Bacteria > Betaproteobacteria > Oligella)
The steps and any description are KEGG's general ones. This genome's genes are matched to them by orthology.

Reactions
L-Tyrosine <=> 3-(4-Hydroxyphenyl)pyruvate. L-Tyrosine + 2-Oxoglutarate <=> 3-(4-Hydroxyphenyl)pyruvate + L-Glutamate (R00734, EC 2.6.1.57, 2.6.1.9). Catalysed by histidinol-phosphate aminotransferase: CEQ07_04855, CEQ07_07195; aromatic-amino-acid transaminase: CEQ07_07335.
3-Fumarylpyruvate => Pyruvate + Fumarate. 3-Fumarylpyruvate + H2O <=> Fumarate + Pyruvate (R01085, EC 3.7.1.20). Catalysed by fumarylpyruvate hydrolase: CEQ07_11830.
Succinate semialdehyde => Succinate. Succinate semialdehyde + NAD+ + H2O <=> Succinate + NADH + H+ (R00713, EC 1.2.1.16). Catalysed by succinate-semialdehyde dehydrogenase / glutarate-semialdehyde dehydrogenase: CEQ07_00045, CEQ07_01290.
Succinate semialdehyde => Succinate. Succinate semialdehyde + NADP+ + H2O <=> Succinate + NADPH + H+ (R00714, EC 1.2.1.16, 1.2.1.79). Catalysed by succinate-semialdehyde dehydrogenase / glutarate-semialdehyde dehydrogenase: CEQ07_00045, CEQ07_01290.
3,4-Dihydroxyphenylethyleneglycol <=> 3,4-Dihydroxymandelaldehyde. 3,4-Dihydroxyphenylethyleneglycol + NAD+ <=> 3,4-Dihydroxymandelaldehyde + NADH + H+ (R04880, EC 1.1.1.1). Catalysed by S-(hydroxymethyl)glutathione dehydrogenase / alcohol dehydrogenase: CEQ07_08630; alcohol dehydrogenase: CEQ07_11495.

The pathway described above: Tyrosine metabolism - Oligella urethralis
KEGG pathway our00350
Class: Metabolism > Amino acid metabolism
